# Prostate cancer - Odocoileus virginianus (white-tailed deer)
KEGG pathway ovr05215
Organism: Odocoileus virginianus (white-tailed deer) (Eukaryotes > Animals > Mammals > Artiodactyla)
Projected from a reference pathway through KEGG orthologs, so not all of it need apply to this organism.
Class: Human Diseases > Cancer: specific types

Interactions and regulation (reference wiring, genes placed by orthology):
  Key: -> activation, -| inhibition, => induced expression, =| repressed expression, --- binding, -+- dissociation, ..> indirect effect, -/- lost interaction, ... state change.
  GSTP1/110129404 [GSTP] -/- 2-Amino-1-methyl-6-phenylimidazo[4,5-b]pyridine
  CDKN1B -/- the complex of CDK2 + CCNE2/CCNE1
  the complex of CDK2 + CCNE2/CCNE1 phosphorylates RB1
  PTEN -/- Phosphatidylinositol-3,4,5-trisphosphate
  NKX3-1 -/- AKT1/AKT3/AKT2
  AKT1/AKT3/AKT2 -> MDM2; CHUK/IKBKB/IKBKG; MTOR (phosphorylation)
  AKT1/AKT3/AKT2 -| CASP9; BAD; FOXO1; CDKN1A; CDKN1B; GSK3B (phosphorylation)
  CHUK/IKBKB/IKBKG phosphorylates NFKBIA
  MDM2 -| TP53
  GSK3B -| ATF4 group (ATF4, CREB1, CREB5, CREB3L1, CREB3, CREB3L4, CREB3L3, CREB3L2); CTNNB1 (phosphorylation)
  ATF4 group -| EP300/CREBBP
  EP300/CREBBP -/- TP53
  CTNNB1 -| EP300/CREBBP
  CTNNB1 -> TCF7 group (TCF7, TCF7L1, TCF7L2, LEF1)
  TCF7 group => CCND1
  E2F1/E2F2/E2F3 -+- RB1
  EGF group (EGF, PDGFA, PDGFB, INS, PDGFC, PDGFD, IGF1, TGFA) -> EGFR group (EGFR, FGFR1, PDGFRA, ERBB2, INSRR, IGF1R, PDGFRB, FGFR2)
  EGFR group -> PIK3CA group (PIK3CA, PIK3CD, PIK3R3, PIK3R2, PIK3R1); GRB2
  PIK3CA group -> PDPK1; AKT1/AKT3/AKT2 via Phosphatidylinositol-3,4,5-trisphosphate
  PDPK1 -> AKT1/AKT3/AKT2 (phosphorylation)
  GRB2 -> SOS2/SOS1
  SOS2/SOS1 -> HRAS/KRAS/NRAS
  HRAS/KRAS/NRAS -> BRAF/RAF1/ARAF
  BRAF/RAF1/ARAF -> MAP2K1/MAP2K2 (phosphorylation)
  MAP2K1/MAP2K2 -> MAPK3/MAPK1/110134021 [ERK] (phosphorylation)
  MAPK3/MAPK1/110134021 [ERK] ..> AR
  NFKB1/RELA -+- NFKBIA
  NFKB1/RELA => BCL2
  Dihydrotestosterone -> the complex of AR + HSP90AB1/HSP90AA1/HSP90B1
  the complex of AR + HSP90AB1/HSP90AA1/HSP90B1 -> AR
  Testosterone -> the complex of AR + HSP90AB1/HSP90AA1/HSP90B1
  Progesterone/Flutamide/Estradiol-17beta -> the complex of AR + HSP90AB1/HSP90AA1/HSP90B1

Genes:
  PIK3CA (110128409): phosphatidylinositol-4,5-bisphosphate 3-kinase catalytic subunit alpha/beta/delta [K00922; EC 2.7.1.153]
  PIK3CD (110133401): phosphatidylinositol-4,5-bisphosphate 3-kinase catalytic subunit alpha/beta/delta [K00922; EC 2.7.1.153]
  PTEN (110128835): phosphatidylinositol-3,4,5-trisphosphate 3-phosphatase and dual-specificity protein phosphatase PTEN [K01110; EC 3.1.3.16, 3.1.3.48, 3.1.3.67]
  PLAT (110129783): tissue plasminogen activator [K01343; EC 3.4.21.68]
  PLAU (110151180): urokinase plasminogen activator [K01348; EC 3.4.21.73]
  110141478: matrix metalloproteinase-3 (stromelysin 1, progelatinase) [K01394; EC 3.4.24.17]
  CTNNB1 (110144888): catenin beta 1 [K02105]
  BAD (110143615): Bcl-2-antagonist of cell death [K02158]
  BCL2 (110145364): apoptosis regulator Bcl-2 [K02161]
  CDK2 (110131479): cyclin-dependent kinase 2 [K02206; EC 2.7.11.22]
  NFKB1 (110142656): nuclear factor NF-kappa-B p105 subunit [K02580]
  TCF7 (110146932): transcription factor 7 [K02620]
  PIK3R3 (110127085): phosphoinositide-3-kinase regulatory subunit alpha/beta/delta [K02649]
  PIK3R2 (110131686): phosphoinositide-3-kinase regulatory subunit alpha/beta/delta [K02649]
  PIK3R1 (110151992): phosphoinositide-3-kinase regulatory subunit alpha/beta/delta [K02649]
  HRAS (110149624): GTPase HRas [K02833]
  GSK3B (110142510): glycogen synthase kinase 3 beta [K03083; EC 2.7.11.26]
  SOS2 (110141951): son of sevenless [K03099]
  SOS1 (110144117): son of sevenless [K03099]
  HSP90AB1 (110135636): molecular chaperone HtpG [K04079]
  HSP90AA1 (110150476): molecular chaperone HtpG [K04079]
  EGF (110133756): epidermal growth factor [K04357]
  PDGFA (110130402): platelet-derived growth factor subunit A [K04359]
  EGFR (110135620): epidermal growth factor receptor [K04361; EC 2.7.10.1]
  FGFR1 (110126587): (RefSeq) fibroblast growth factor receptor 1 isoform X1 [K04362; EC 2.7.10.1]
  PDGFRA (110149007): (RefSeq) platelet-derived growth factor receptor alpha [K04363; EC 2.7.10.1]
  GRB2 (110132416): growth factor receptor-bound protein 2 [K04364]
  BRAF (110140778): B-Raf proto-oncogene serine/threonine-protein kinase [K04365; EC 2.7.11.1]
  RAF1 (110124147): RAF proto-oncogene serine/threonine-protein kinase [K04366; EC 2.7.11.1]
  MAP2K1 (110126920): mitogen-activated protein kinase kinase 1 [K04368; EC 2.7.12.2]
  MAP2K2 (110138343): mitogen-activated protein kinase kinase 2 [K04369; EC 2.7.12.2]
  MAPK3 (110131754): mitogen-activated protein kinase 1/3 [K04371; EC 2.7.11.24]
  110134021: mitogen-activated protein kinase 1/3 [K04371; EC 2.7.11.24]
  MAPK1 (110147721): mitogen-activated protein kinase 1/3 [K04371; EC 2.7.11.24]
  ATF4 (110130094): cyclic AMP-dependent transcription factor ATF-4 [K04374]
  IL1R2 (110151080): (RefSeq) interleukin-1 receptor type 2 isoform X1 [K04387]
  CASP9 (110125015): caspase 9 [K04399; EC 3.4.22.62]
  TP53 (110121763): tumor protein p53 [K04451]
  AKT1 (110139687): RAC serine/threonine-protein kinase [K04456; EC 2.7.11.1]
  AKT3 (110144907): RAC serine/threonine-protein kinase [K04456; EC 2.7.11.1]
  AKT2 (110150104): RAC serine/threonine-protein kinase [K04456; EC 2.7.11.1]
  CHUK (110122947): inhibitor of nuclear factor kappa-B kinase subunit alpha [K04467; EC 2.7.11.10]
  TCF7L1 (110134759): transcription factor 7-like 1 [K04490]
  TCF7L2 (110128553): transcription factor 7-like 2 [K04491]
  LEF1 (110142661): lymphoid enhancer-binding factor 1 [K04492]
  EP300 (110126974): E1A/CREB-binding protein [K04498; EC 2.3.1.48]
  CREBBP (110151854): E1A/CREB-binding protein [K04498; EC 2.3.1.48]
  CCND1 (110141465): G1/S-specific cyclin-D1 [K04503]
  INS (139029588): insulin [K04526]
  GRM1 (110140164): metabotropic glutamate receptor 1 [K04603]
  GRM5 (110129016): metabotropic glutamate receptor 5 [K04604]
  NFKBIA (110122883): NF-kappa-B inhibitor alpha [K04734]
  RELA (110145932): transcription factor p65 [K04735]
  ERBB2 (110139962): (RefSeq) receptor tyrosine-protein kinase erbB-2 [K05083; EC 2.7.10.1]
  INSRR (110148704): insulin receptor-related receptor [K05086; EC 2.7.10.1]
  IGF1R (110148753): (RefSeq) insulin-like growth factor 1 receptor [K05087; EC 2.7.10.1]
  PDGFRB (110132192): (RefSeq) platelet-derived growth factor receptor beta isoform X1 [K05089; EC 2.7.10.1]
  FGFR2 (110148735): (RefSeq) fibroblast growth factor receptor 2 isoform X4 [K05093; EC 2.7.10.1]
  PDGFC (110131303): platelet derived growth factor C/D [K05450]
  PDGFD (110141487): platelet derived growth factor C/D [K05450]
  IGF1 (110129456): insulin-like growth factor 1 [K05459]
  CREB1 (110150808): cyclic AMP-responsive element-binding protein 1 [K05870]
  PDPK1 (110139606): 3-phosphoinositide dependent protein kinase-1 [K06276; EC 2.7.11.1]
  RB1 (110126700): retinoblastoma-associated protein [K06618]
  E2F3 (110126238): transcription factor E2F3 [K06620]
  CDKN1B (110131260): cyclin-dependent kinase inhibitor 1B [K06624]
  CDKN1A (110126257): cyclin-dependent kinase inhibitor 1A [K06625]
  CCNE2 (110124571): G1/S-specific cyclin-E1 [K06626]
  CCNE1 (110139349): G1/S-specific cyclin-E1 [K06626]
  MDM2 (110134341): E3 ubiquitin-protein ligase Mdm2 [K06643; EC 2.3.2.27]
  FOXO1 (110126740): forkhead box protein O1 [K07201]
  MTOR (110136357): serine/threonine-protein kinase mTOR [K07203; EC 2.7.11.1]
  IKBKB (110129762): inhibitor of nuclear factor kappa-B kinase subunit beta [K07209; EC 2.7.11.10]
  IKBKG (110137460): inhibitor of nuclear factor kappa-B kinase subunit gamma [K07210]
  KRAS (110147304): GTPase KRas [K07827]
  NRAS (110126290): GTPase NRas [K07828]
  AR (110146221): androgen receptor [K08557]
  TGFA (110149459): transforming growth factor, alpha [K08774]
  ARAF (110148464): A-Raf proto-oncogene serine/threonine-protein kinase [K08845; EC 2.7.11.1]
  CREB5 (110136668): cyclic AMP-responsive element-binding protein 5 [K09047]
  CREB3L1 (110122636): cyclic AMP-responsive element-binding protein 3 [K09048]
  CREB3 (110129214): cyclic AMP-responsive element-binding protein 3 [K09048]
  CREB3L4 (110135673): cyclic AMP-responsive element-binding protein 3 [K09048]
  CREB3L3 (110138342): cyclic AMP-responsive element-binding protein 3 [K09048]
  CREB3L2 (110148716): cyclic AMP-responsive element-binding protein 3 [K09048]
  ZEB1 (110148207): zinc finger homeobox protein 1 [K09299]
  NKX3-1 (110133926): homeobox protein Nkx-3.1 [K09348]
  E2F2 (110125509): transcription factor E2F2 [K09389]
  ERG (110142854): transcriptional regulator ERG [K09435]
  HSP90B1 (110145302): heat shock protein 90kDa beta [K09487]
  TMPRSS2 (110146872): transmembrane protease serine 2 [K09633; EC 3.4.21.122]
  SRD5A2 (110146897): 3-oxo-5-alpha-steroid 4-dehydrogenase 2 [K12344; EC 1.3.1.22]
  110151074: glutamate carboxypeptidase II (folate hydrolase 1) [K14592; EC 3.4.17.21]
  SLC19A1 (110125847): solute carrier family 19 (folate transporter), member 1 [K14609]
  SLC46A1 (110131820): MFS transporter, PCFT/HCP family, solute carrier family 46 (folate transporter), member 1 [K14613]
  ETV5 (110134033): ets translocation variant 5 [K15593]
  SPINT1 (110127391): Kunitz-type protease inhibitor 1 [K15619]
  PDGFB (110129985): platelet-derived growth factor subunit B [K17386]
  E2F1 (110143013): transcription factor E2F1 [K17454]
  110129404: glutathione S-transferase P [K23790; EC 2.5.1.18]
  GSTP1 (110133684): glutathione S-transferase P [K23790; EC 2.5.1.18]
